One subsystem of EMBL GEMs Bordetella bronchialis AU3182, a genome-scale metabolic model of Bordetella bronchialis AU3182: 13 reactions and 19 genes.
The model file names no subsystems; reactions are grouped by the subsystem or pathway that their identifiers have in BiGG, VMH, KEGG or MetaCyc, so a group may be only a fragment of its pathway.

1. Aspartate-semialdehyde dehydrogenase, EC 1.2.1.11
   L-Aspartate 4-semialdehyde + NADP+ + Phosphate ⇌ 4-Phospho-L-aspartate + H+ + NADPH  (cytosol)
   Genes: WP_066347717.1

2. Aspartate kinase, EC 2.7.2.4
   L-Aspartate + ATP ⇌ 4-Phospho-L-aspartate + ADP  (cytosol)
   Genes: WP_066346231.1

3. L-allo-threonine dehydrogenase, EC 1.1.1.381
   L-Allo-threonine + NADP+ ⇌ L-2-Amino-3-oxobutanoate + H+ + NADPH  (cytosol)
   Genes: WP_066343492.1 or WP_066345392.1 or WP_066351468.1

4. Dihydrodipicolinate synthase
   L-Aspartate 4-semialdehyde + Pyruvate → 2,3-Dihydrodipicolinate + H+ + 2 H2O  (cytosol)
   Genes: WP_066346140.1 or WP_066353991.1 or WP_066359272.1

5. Dihydrodipicolinate reductase (NADPH), EC 1.3.1.26
   2,3-Dihydrodipicolinate + H+ + NADPH → NADP+ + 2,3,4,5-Tetrahydrodipicolinate  (cytosol)
   Genes: WP_066345474.1

6. Tetrahydrodipicolinate succinylase, EC 2.3.1.117
   H2O + Succinyl-CoA + 2,3,4,5-Tetrahydrodipicolinate → CoA + N-Succinyl-2-L-amino-6-oxoheptanedioate  (cytosol)
   Genes: WP_066351926.1

7. Succinyldiaminopimelate transaminase, EC 2.6.1.17
   2-Oxoglutarate + N-Succinyl-LL-2,6-diaminoheptanedioate ⇌ L-Glutamate + N-Succinyl-2-L-amino-6-oxoheptanedioate  (cytosol)
   Genes: WP_066342758.1 or WP_066351925.1 or WP_066356758.1

8. Homoserine kinase, EC 2.7.1.39
   ATP + L-Homoserine → ADP + H+ + O-Phospho-L-homoserine  (cytosol)
   Genes: WP_066347674.1

9. Threonine synthase, EC 4.2.3.1
   H2O + O-Phospho-L-homoserine → Phosphate + L-Threonine  (cytosol)
   Genes: WP_066352620.1

10. Succinyl-diaminopimelate desuccinylase, EC 3.5.1.18
   H2O + N-Succinyl-LL-2,6-diaminoheptanedioate → LL-2,6-Diaminoheptanedioate + Succinate  (cytosol)
   Genes: WP_066351929.1

11. Diaminopimelate epimerase, EC 5.1.1.7
   LL-2,6-Diaminoheptanedioate ⇌ Meso-2,6-Diaminoheptanedioate  (cytosol)
   Genes: WP_066356834.1

12. Diaminopimelate decarboxylase, EC 4.1.1.20
   Meso-2,6-Diaminoheptanedioate + H+ → CO2 + L-Lysine  (cytosol)
   Genes: WP_066357282.1

13. Lysine decarboxylase, EC 4.1.1.18
   H+ + L-Lysine → 1,5-Diaminopentane + CO2  (cytosol)
   Genes: WP_066343962.1

Genes: WP_066347717.1, WP_066346231.1, WP_066343492.1, WP_066345392.1, WP_066351468.1, WP_066357282.1, WP_066356834.1, WP_066345474.1, WP_066346140.1, WP_066353991.1, WP_066359272.1, WP_066347674.1, WP_066343962.1, WP_066351929.1, WP_066342758.1, WP_066351925.1, WP_066356758.1, WP_066351926.1, WP_066352620.1

Subsystem: Threonine and Lysine Metabolism